# RNA processing > mRNA silencing > transacting siRNA pathway > DRB4-DRB7.1 dsRNA-binding regulator complex

Organism: Triticum aestivum
Source: MapMan bin assignment (PLAZA 5.0)

RNA processing > mRNA silencing > transacting siRNA pathway > DRB4-DRB7.1 dsRNA-binding regulator complex > component DRB7 (3):
- LOC123046005 (endoribonuclease Dicer homolog 4)
- LOC123053878 (endoribonuclease Dicer homolog 4)
- LOC123189746 (endoribonuclease Dicer homolog 4)

Identifier: 16.9.1.4
Parent bin: RNA processing > mRNA silencing > transacting siRNA pathway
Child terms with annotated genes: RNA processing > mRNA silencing > transacting siRNA pathway > DRB4-DRB7.1 dsRNA-binding regulator complex > component DRB7 (3)
